MapMan bin: Phytohormone action > abscisic acid > biosynthesis > neoxanthin cleavage protein
Species: Triticum dicoccoides
Database: MapMan bin assignment (PLAZA 5.0)
Identifier: 11.1.1.4
Parent bin: Phytohormone action > abscisic acid > biosynthesis

Genes assigned to this bin (6):
LOC119307199 TRIDC2AG033260 TRIDC2BG038380 TRIDC5AG004420 TRIDC5AG054610 TRIDC5BG058580
